XMP biosynthesis via de novo pathway in Thioflavicoccus mobilis 8321

Class: Purine metabolism. Proteins placed by automatic annotation (unreviewed entries).

Sub-pathway: XMP from IMP
Step 1 of 1: IMP dehydrogenase (EC 1.1.1.205). Genes: guaB (Thimo_3598, L0H3T6)
  IMP + NAD(+) + H2O = XMP + NADH + H(+) [RHEA:11708]
